A KEGG organism pathway
Organism: Leptospira interrogans serovar Copenhageni (Prokaryotes > Bacteria > Spirochaetota > Leptospira)
Derived from the reference map by orthology, which does not show that the pathway is active here.

[Reactions]
  UDP-N-acetyl-alpha-D-glucosamine => UDP-N-acetyl-3-(1-carboxyvinyl)-D-glucosamine. Phosphoenolpyruvate + UDP-N-acetyl-alpha-D-glucosamine <=> UDP-N-acetyl-3-(1-carboxyvinyl)-D-glucosamine + Orthophosphate (R00660, EC 2.5.1.7). Catalysed by UDP-N-acetylglucosamine 1-carboxyvinyltransferase: murA (LIC_13251).
  UDP-N-acetyl-3-(1-carboxyvinyl)-D-glucosamine => UDP-N-acetylmuramate. UDP-N-acetylmuramate + NAD+ <=> UDP-N-acetyl-3-(1-carboxyvinyl)-D-glucosamine + NADH + H+ (R03191, EC 1.3.1.98). Catalysed by UDP-N-acetylmuramate dehydrogenase: murB (LIC_13138).
  UDP-N-acetylmuramate => UDP-N-acetylmuramoyl-L-alanine. ATP + UDP-N-acetylmuramate + L-Alanine <=> ADP + Orthophosphate + UDP-N-acetylmuramoyl-L-alanine (R03193, EC 6.3.2.8). Catalysed by UDP-N-acetylmuramate--alanine ligase: murC (LIC_11863).
  UDP-N-acetylmuramoyl-L-alanine => UDP-N-acetylmuramoyl-L-alanyl-D-glutamate. ATP + UDP-N-acetylmuramoyl-L-alanine + D-Glutamate <=> ADP + Orthophosphate + UDP-N-acetylmuramoyl-L-alanyl-D-glutamate (R02783, EC 6.3.2.9). Catalysed by UDP-N-acetylmuramoylalanine--D-glutamate ligase: murD (LIC_12788).
  UDP-N-acetylmuramoyl-L-alanyl-gamma-D-glutamyl-L-lysine + D-Alanyl-D-alanine => UDPMurNAc(oyl-L-Ala-D-gamma-Glu-L-Lys-D-Ala-D-Ala). ATP + UDP-N-acetylmuramoyl-L-alanyl-gamma-D-glutamyl-L-lysine + D-Alanyl-D-alanine <=> ADP + Orthophosphate + UDPMurNAc(oyl-L-Ala-D-gamma-Glu-L-Lys-D-Ala-D-Ala) (R04573, EC 6.3.2.10). Catalysed by UDP-N-acetylmuramoyl-tripeptide--D-alanyl-D-alanine ligase: murF (LIC_12291).
  UDPMurNAc(oyl-L-Ala-D-gamma-Glu-L-Lys-D-Ala-D-Ala) + di-trans,poly-cis-Undecaprenyl phosphate => MurAc(oyl-L-Ala-D-gamma-Glu-L-Lys-D-Ala-D-Ala)-diphospho-undecaprenol. UDPMurNAc(oyl-L-Ala-D-gamma-Glu-L-Lys-D-Ala-D-Ala) + di-trans,poly-cis-Undecaprenyl phosphate <=> UMP + MurAc(oyl-L-Ala-D-gamma-Glu-L-Lys-D-Ala-D-Ala)-diphospho-undecaprenol (R05629, EC 2.7.8.13). Catalysed by phospho-N-acetylmuramoyl-pentapeptide-transferase: mraY (LIC_11866).
  MurAc(oyl-L-Ala-D-gamma-Glu-L-Lys-D-Ala-D-Ala)-diphospho-undecaprenol => Undecaprenyl-diphospho-N-acetylmuramoyl-(N-acetylglucosamine)-L-alanyl-gamma-D-glutamyl-L-lysyl-D-alanyl-D-alanine. MurAc(oyl-L-Ala-D-gamma-Glu-L-Lys-D-Ala-D-Ala)-diphospho-undecaprenol + UDP-N-acetyl-alpha-D-glucosamine <=> Undecaprenyl-diphospho-N-acetylmuramoyl-(N-acetylglucosamine)-L-alanyl-gamma-D-glutamyl-L-lysyl-D-alanyl-D-alanine + UDP (R05662, EC 2.4.1.227). Catalysed by UDP-N-acetylglucosamine--N-acetylmuramyl-(pentapeptide) pyrophosphoryl-undecaprenol N-acetylglucosamine transferase: murG (LIC_11864).
  UDP-N-acetylmuramoyl-L-alanyl-D-glutamate => UDP-N-acetylmuramoyl-L-alanyl-gamma-D-glutamyl-meso-2,6-diaminopimelate. ATP + UDP-N-acetylmuramoyl-L-alanyl-D-glutamate + meso-2,6-Diaminoheptanedioate <=> ADP + Orthophosphate + UDP-N-acetylmuramoyl-L-alanyl-gamma-D-glutamyl-meso-2,6-diaminopimelate (R02788, EC 6.3.2.13). Catalysed by UDP-N-acetylmuramoyl-L-alanyl-D-glutamate--2,6-diaminopimelate ligase: murE (LIC_11867).
  UDP-N-acetylmuramoyl-L-alanyl-gamma-D-glutamyl-meso-2,6-diaminopimelate + D-Alanyl-D-alanine => UDP-N-acetylmuramoyl-L-alanyl-D-glutamyl-6-carboxy-L-lysyl-D-alanyl-D-alanine. ATP + UDP-N-acetylmuramoyl-L-alanyl-gamma-D-glutamyl-meso-2,6-diaminopimelate + D-Alanyl-D-alanine <=> ADP + Orthophosphate + UDP-N-acetylmuramoyl-L-alanyl-D-glutamyl-6-carboxy-L-lysyl-D-alanyl-D-alanine (R04617, EC 6.3.2.10). Catalysed by UDP-N-acetylmuramoyl-tripeptide--D-alanyl-D-alanine ligase: murF.
  UDP-N-acetylmuramoyl-L-alanyl-D-glutamyl-6-carboxy-L-lysyl-D-alanyl-D-alanine + di-trans,poly-cis-Undecaprenyl phosphate => Undecaprenyl-diphospho-N-acetylmuramoyl-L-alanyl-D-glutamyl-meso-2,6-diaminopimeloyl-D-alanyl-D-alanine. UDP-N-acetylmuramoyl-L-alanyl-D-glutamyl-6-carboxy-L-lysyl-D-alanyl-D-alanine + di-trans,poly-cis-Undecaprenyl phosphate <=> UMP + Undecaprenyl-diphospho-N-acetylmuramoyl-L-alanyl-D-glutamyl-meso-2,6-diaminopimeloyl-D-alanyl-D-alanine (R05630, EC 2.7.8.13). Catalysed by phospho-N-acetylmuramoyl-pentapeptide-transferase: mraY.
  Undecaprenyl-diphospho-N-acetylmuramoyl-L-alanyl-D-glutamyl-meso-2,6-diaminopimeloyl-D-alanyl-D-alanine => Undecaprenyl-diphospho-N-acetylmuramoyl-(N-acetylglucosamine)-L-alanyl-D-glutamyl-meso-2,6-diaminopimeloyl-D-alanyl-D-alanine. Undecaprenyl-diphospho-N-acetylmuramoyl-L-alanyl-D-glutamyl-meso-2,6-diaminopimeloyl-D-alanyl-D-alanine + UDP-N-acetyl-alpha-D-glucosamine <=> Undecaprenyl-diphospho-N-acetylmuramoyl-(N-acetylglucosamine)-L-alanyl-D-glutamyl-meso-2,6-diaminopimeloyl-D-alanyl-D-alanine + UDP (R05032, EC 2.4.1.227). Catalysed by UDP-N-acetylglucosamine--N-acetylmuramyl-(pentapeptide) pyrophosphoryl-undecaprenol N-acetylglucosamine transferase: murG.
  UDP-N-acetyl-3-(1-carboxyvinyl)-D-glucosamine => UDP-N-acetylmuramate. UDP-N-acetylmuramate + NADP+ <=> UDP-N-acetyl-3-(1-carboxyvinyl)-D-glucosamine + NADPH + H+ (R03192, EC 1.3.1.98). Catalysed by UDP-N-acetylmuramate dehydrogenase: murB.
  D-Alanine <=> D-Alanyl-D-alanine. ATP + 2 D-Alanine <=> ADP + Orthophosphate + D-Alanyl-D-alanine (R01150, EC 6.3.2.4). Catalysed by D-alanine-D-alanine ligase: ddl (LIC_11304), ddlA (LIC_11855).
  trans,trans-Farnesyl diphosphate => di-trans,poly-cis-Undecaprenyl diphosphate. trans,trans-Farnesyl diphosphate + 8 Isopentenyl diphosphate <=> di-trans,poly-cis-Undecaprenyl diphosphate + 8 Diphosphate (R06447, EC 2.5.1.31). Catalysed by undecaprenyl diphosphate synthase: uppS (LIC_10854).
  di-trans,poly-cis-Undecaprenyl diphosphate => di-trans,poly-cis-Undecaprenyl phosphate. di-trans,poly-cis-Undecaprenyl diphosphate + H2O <=> di-trans,poly-cis-Undecaprenyl phosphate + Orthophosphate (R05627, EC 3.6.1.27). Catalysed by undecaprenyl-diphosphatase: bacA (LIC_11457).

[Other genes on the map]
  pbpB (LIC_10528): penicillin-binding protein 3 [K03587; EC 3.4.16.4]
  LIC_11261: penicillin-binding protein 2 [K05515; EC 3.4.16.4]
  rodA (LIC_11262): RodA [K05837; EC 2.4.99.28]
  pbp2 (LIC_11738): penicillin binding protein [K05367; EC 2.4.99.28]
  ftsW (LIC_11865): cell division protein [K03588; EC 2.4.99.28]
  pbp1a (LIC_12477): Pbp1A [K05366; EC 2.4.99.28, 3.4.16.4]
  LIC_12620: penicillin-binding protein 1A [K05366; EC 2.4.99.28, 3.4.16.4]

[Compounds on the reference map, across all species]
UDP-N-acetyl-alpha-D-glucosamine; D-Alanine; trans,trans-Farnesyl diphosphate; UDP-N-acetylmuramoyl-L-alanyl-D-glutamate; D-Alanyl-D-alanine; UDP-N-acetylmuramate; UDP-N-acetylmuramoyl-L-alanine; di-trans,poly-cis-Undecaprenyl diphosphate; UDP-N-acetyl-3-(1-carboxyvinyl)-D-glucosamine; UDPMurNAc(oyl-L-Ala-D-gamma-Glu-L-Lys-D-Ala-D-Ala); MurAc(oyl-L-Ala-D-gamma-Glu-L-Lys-D-Ala-D-Ala)-diphospho-undecaprenol; UDP-N-acetylmuramoyl-L-alanyl-gamma-D-glutamyl-meso-2,6-diaminopimelate; UDP-N-acetylmuramoyl-L-alanyl-D-glutamyl-6-carboxy-L-lysyl-D-alanyl-D-alanine; UDP-N-acetylmuramoyl-L-alanyl-gamma-D-glutamyl-L-lysine; Undecaprenyl-diphospho-N-acetylmuramoyl-(N-acetylglucosamine)-L-alanyl-gamma-D-glutamyl-L-lysyl-D-alanyl-D-alanine; Undecaprenyl-diphospho-N-acetylmuramoyl-(N-acetylglucosamine)-L-alanyl-D-isoglutaminyl-L-lysyl-D-alanyl-D-alanine; Undecaprenyl-diphospho-N-acetylmuramoyl-(N-acetylglucosamine)-L-alanyl-D-isoglutaminyl-L-lysyl-(glycyl)5-D-alanyl-D-alanine; Crosslinked peptidoglycan; Undecaprenyl-diphospho-N-acetylmuramoyl-L-alanyl-D-glutamyl-meso-2,6-diaminopimeloyl-D-alanyl-D-alanine; Undecaprenyl-diphospho-N-acetylmuramoyl-(N-acetylglucosamine)-L-alanyl-D-glutamyl-meso-2,6-diaminopimeloyl-D-alanyl-D-alanine; Undecaprenyl-diphospho-N-acetylmuramoyl-(N-acetylglucosamine)-L-alanyl-D-isoglutaminyl-L-lysyl-(glycyl)-D-alanyl-D-alanine; Undecaprenyl-diphospho-N-acetylmuramoyl-(N-acetylglucosamine)-L-alanyl-D-isoglutaminyl-L-lysyl-(glycyl)3-D-alanyl-D-alanine; Undecaprenyl-diphospho-N-acetylmuramoyl-(N-acetylglucosamine)-L-alanyl-gamma-D-glutamyl-L-lysyl-(L-alanyl-L-alanyl)-D-alanyl-D-alanine; Undecaprenyl-diphospho-N-acetylmuramoyl-(N-acetylglucosamine)-L-alanyl-gamma-D-glutamyl-L-lysyl-(L-alanyl)-D-alanyl-D-alanine; di-trans,poly-cis-Undecaprenyl phosphate; di-trans,poly-cis-Undecaprenol; UDP-N-acetyl-alpha-D-muramoyl-L-alanyl-L-glutamate

This pathway is Peptidoglycan biosynthesis - Leptospira interrogans serovar Copenhageni.
KEGG pathway lic00550
Class: Metabolism > Glycan biosynthesis and metabolism

Peptidoglycan is a macromolecule made of long aminosugar strands cross-linked by short peptides. It forms the cell wall in bacteria surrounding the cytoplasmic membrane. The glycan strands are typically comprised of repeating N-acetylglucosamine (GlcNAc) and N-acetylmuramic acid (MurNAc) disaccharides. Each MurNAc is linked to a peptide of three to five amino acid residues. Disaccharide subunits are first assembled on the cytoplasmic side of the bacterial membrane on a polyisoprenoid anchor (lipid I and II). Polymerization of disaccharide subunits by transglycosylases and cross-linking of glycan strands by transpeptidases occur on the other side of the membrane. Bacterial cell wall biosynthesis inhibitors form a major class of antibiotics.

[Related pathways]
  D-Amino acid metabolism; Amino sugar and nucleotide sugar metabolism; Terpenoid backbone biosynthesis
